# Glycosaminoglycan biosynthesis - chondroitin sulfate / dermatan sulfate - Scyliorhinus canicula (smaller spotted catshark)
KEGG pathway scau00532
Organism: Scyliorhinus canicula (smaller spotted catshark) (Eukaryotes > Animals > other Vertebrates > Cartilaginous fishes)
Genes are placed on KEGG's reference pathway by orthology. The organism may not use every step.
Class: Metabolism > Glycan biosynthesis and metabolism

Glycosaminoglycans (GAGs) are linear polysaccharide chains consisting of repeating disaccharide units and form proteglycans by covalently attaching to their core proteins. Chondroitin sulfate (CS) is a glycosaminoglycan with the disaccharide unit of beta-D-galactosamine (GalNAc) and beta-D-glucuronic acid (GlcA), and often modified with ester-linked sulfate at certain positions. Dermatan sulfate (DS) is a modified form of CS, in which a portion of D-glucuronate residues is epimerized to L-iduronates (IdoA). CS and DS are linked to serine residues in core proteins via a linkage tetrasaccharide formed by the transfer of xylose and three more residues. The assembly process of CS is initiated by transferring GalNAc residue to the linkage tetrasaccharide. The polymerization is catalyzed by bifunctional enzymes (chondroitin synthases) possessing both beta 1,3 glucuronosyltransferase and beta 1,4 N-acetylgalactosaminyltransferase activities. Chondroitin polymerization also requires the action of the chondroitin polymerizing factor. There are various O-sulfation patterns in CS and DS, where 4-O sulfation and 6-O sulfation of GalNAc and 2-O-sulfation of the uronic acids (GlcA / IdoA) are mainly found.

Glycosaminoglycan biosynthesis, chondroitin sulfate backbone (module M00058, complete in this genome)
1. (Gal)2 (GlcA)1 (Xyl)1 (Ser)1 => (Gal)2 (GalNAc)1 (GlcA)1 (Xyl)1 (Ser)1. UDP-N-acetyl-D-galactosamine + G00157 <=> UDP + G00158 (R05929, EC 2.4.1.174). Catalysed by chondroitin sulfate N-acetylgalactosaminyltransferase 1/2: csgalnact2 (119956120), csgalnact1a (119963477).
2. (Gal)2 (GalNAc)1 (GlcA)1 (Xyl)1 (Ser)1 => (Gal)2 (GalNAc)1 (GlcA)2 (Xyl)1 (Ser)1. UDP-D-glucuronate + G00158 <=> UDP + G00159 (R05931, EC 2.4.1.226). Catalysed by chondroitin polymerizing factor: 119962232; chondroitin polymerizing factor 2: chpf2 (119972187); chondroitin sulfate synthase: 119970310, chsy1 (119974594).
3. (Gal)2 (GalNAc)1 (GlcA)2 (Xyl)1 (Ser)1 => (Gal)2 (GalNAc)2 (GlcA)2 (Xyl)1 (Ser)1. UDP-N-acetyl-D-galactosamine + G00159 <=> UDP + G00160 (R05932, EC 2.4.1.175). Catalysed by chondroitin polymerizing factor: 119962232; chondroitin sulfate synthase: 119970310, chsy1.

Glycosaminoglycan biosynthesis, linkage tetrasaccharide (module M00057, partly present)
1. [Protein]-L-serine => (Xyl)1 (Ser)1. UDP-D-xylose + [Protein]-L-serine <=> UDP + G00154 (R05925, EC 2.4.2.26). Catalysed by protein xylosyltransferase: xylt2 (119953773), xylt1 (119978859).
2. (Xyl)1 (Ser)1 => (Gal)1 (Xyl)1 (Ser)1. UDP-D-galactose + G00154 <=> UDP + G00155 (R05926, EC 2.4.1.133). Catalysed by xylosylprotein 4-beta-galactosyltransferase: b4galt7 (119965104).
3. (Gal)1 (Xyl)1 (Ser)1 => (Gal)2 (Xyl)1 (Ser)1. Reaction R05927. No gene is listed for this step.
4. (Gal)2 (Xyl)1 (Ser)1 => (Gal)2 (GlcA)1 (Xyl)1 (Ser)1. UDP-D-glucuronate + G00156 <=> UDP + G00157 (R05928, EC 2.4.1.135). Catalysed by galactosylgalactosylxylosylprotein 3-beta-glucuronosyltransferase 3: b3gat3 (119958812).

Further reactions
Chondroitin <=> Dermatan (R04104, EC 5.1.3.19). Catalysed by chondroitin-glucuronate 5-epimerase: dse (119967296), 119972905.

Other genes on the map
chst11 (119955006): chondroitin 4-sulfotransferase 11 [K01017; EC 2.8.2.5]
119973725: chondroitin 4-sulfotransferase 11 [K01017; EC 2.8.2.5]
119956183: chondroitin 6-sulfotransferase 3 [K01020; EC 2.8.2.17]
usta (119970508): dermatan/chondrotin sulfate uronyl 2-O-sulfotransferase UST [K03193; EC 2.8.2.-]
chst12a (119978006): chondroitin 4-sulfotransferase 12 [K04742; EC 2.8.2.5]
chst7 (119977500): chondroitin 6-sulfotransferase 7 [K04743; EC 2.8.2.17]
chst14 (119962901): dermatan 4-sulfotransferase 1 [K08105; EC 2.8.2.35]
119979496: N-acetylgalactosamine 4-sulfate 6-O-sulfotransferase [K08106; EC 2.8.2.33]

Modules complete in this genome
Glycosaminoglycan biosynthesis, chondroitin sulfate backbone (M00058)
